# Fatty acid degradation - Nocardioides aromaticivorans
KEGG pathway naro00071
Organism: Nocardioides aromaticivorans (Prokaryotes > Bacteria > Actinomycetota > Nocardioides)
Genes are placed on KEGG's reference pathway by orthology. The organism may not use every step.
Class: Metabolism > Lipid metabolism

beta-Oxidation (module M00087, complete in this genome):
Step 1: Palmitoyl-CoA => trans-Hexadec-2-enoyl-CoA. Palmitoyl-CoA + FAD <=> trans-Hexadec-2-enoyl-CoA + FADH2 (R01279, EC 1.3.3.6, 1.3.8.7, 1.3.8.8). Catalysed by acyl-CoA oxidase: CFH99_02840; acyl-CoA dehydrogenase: CFH99_01260, CFH99_02090, CFH99_02775, CFH99_04300, CFH99_12810, CFH99_15325, CFH99_22950, CFH99_24495; long-chain-acyl-CoA dehydrogenase: CFH99_12855, CFH99_19170, CFH99_23525.
Step 2: trans-Hexadec-2-enoyl-CoA <=> (S)-3-Hydroxyhexadecanoyl-CoA. (S)-3-Hydroxyhexadecanoyl-CoA <=> trans-Hexadec-2-enoyl-CoA + H2O (R04738, EC 4.2.1.17). Catalysed by enoyl-CoA hydratase: CFH99_08870, CFH99_16765; 3-hydroxyacyl-CoA dehydrogenase / enoyl-CoA hydratase / 3-hydroxybutyryl-CoA epimerase: CFH99_01080.
Step 3: (S)-3-Hydroxyhexadecanoyl-CoA <=> 3-Oxopalmitoyl-CoA. (S)-3-Hydroxyhexadecanoyl-CoA + NAD+ <=> 3-Oxopalmitoyl-CoA + NADH + H+ (R04737, EC 1.1.1.35). Catalysed by 3-hydroxyacyl-CoA dehydrogenase / enoyl-CoA hydratase / 3-hydroxybutyryl-CoA epimerase: CFH99_01080.
Step 4: 3-Oxopalmitoyl-CoA <=> Tetradecanoyl-CoA + Acetyl-CoA. Tetradecanoyl-CoA + Acetyl-CoA <=> CoA + 3-Oxopalmitoyl-CoA (R03991, EC 2.3.1.16). Catalysed by acetyl-CoA acyltransferase: CFH99_04680, CFH99_08940, CFH99_13395, CFH99_13465.
Step 5: Tetradecanoyl-CoA => trans-Tetradec-2-enoyl-CoA. Tetradecanoyl-CoA + FAD <=> trans-Tetradec-2-enoyl-CoA + FADH2 (R03990, EC 1.3.3.6, 1.3.8.7, 1.3.8.8). Catalysed by acyl-CoA oxidase: CFH99_02840; acyl-CoA dehydrogenase: CFH99_01260, CFH99_02090, CFH99_02775, CFH99_04300, CFH99_12810, CFH99_15325, CFH99_22950, CFH99_24495; long-chain-acyl-CoA dehydrogenase: CFH99_12855, CFH99_19170, CFH99_23525.
Step 6: trans-Tetradec-2-enoyl-CoA <=> (S)-3-Hydroxytetradecanoyl-CoA. (S)-3-Hydroxytetradecanoyl-CoA <=> trans-Tetradec-2-enoyl-CoA + H2O (R04740, EC 4.2.1.17). Catalysed by enoyl-CoA hydratase: CFH99_08870, CFH99_16765; 3-hydroxyacyl-CoA dehydrogenase / enoyl-CoA hydratase / 3-hydroxybutyryl-CoA epimerase: CFH99_01080.
Step 7: (S)-3-Hydroxytetradecanoyl-CoA <=> 3-Oxotetradecanoyl-CoA. (S)-3-Hydroxytetradecanoyl-CoA + NAD+ <=> 3-Oxotetradecanoyl-CoA + NADH (R04739, EC 1.1.1.35). Catalysed by 3-hydroxyacyl-CoA dehydrogenase / enoyl-CoA hydratase / 3-hydroxybutyryl-CoA epimerase: CFH99_01080.
Step 8: 3-Oxotetradecanoyl-CoA <=> Lauroyl-CoA + Acetyl-CoA. Lauroyl-CoA + Acetyl-CoA <=> CoA + 3-Oxotetradecanoyl-CoA (R03858, EC 2.3.1.16). Catalysed by acetyl-CoA acyltransferase: CFH99_04680, CFH99_08940, CFH99_13395, CFH99_13465.
Step 9: Lauroyl-CoA => 2-trans-Dodecenoyl-CoA. Lauroyl-CoA + FAD <=> 2-trans-Dodecenoyl-CoA + FADH2 (R03857, EC 1.3.3.6, 1.3.8.7, 1.3.8.8). Catalysed by acyl-CoA oxidase: CFH99_02840; acyl-CoA dehydrogenase: CFH99_01260, CFH99_02090, CFH99_02775, CFH99_04300, CFH99_12810, CFH99_15325, CFH99_22950, CFH99_24495; long-chain-acyl-CoA dehydrogenase: CFH99_12855, CFH99_19170, CFH99_23525.
Step 10: 2-trans-Dodecenoyl-CoA <=> (S)-3-Hydroxydodecanoyl-CoA. (S)-3-Hydroxydodecanoyl-CoA <=> 2-trans-Dodecenoyl-CoA + H2O (R04170, EC 4.2.1.17). Catalysed by enoyl-CoA hydratase: CFH99_08870, CFH99_16765; 3-hydroxyacyl-CoA dehydrogenase / enoyl-CoA hydratase / 3-hydroxybutyryl-CoA epimerase: CFH99_01080.
Step 11: (S)-3-Hydroxydodecanoyl-CoA <=> 3-Oxododecanoyl-CoA. (S)-3-Hydroxydodecanoyl-CoA + NAD+ <=> 3-Oxododecanoyl-CoA + NADH + H+ (R04741, EC 1.1.1.35). Catalysed by 3-hydroxyacyl-CoA dehydrogenase / enoyl-CoA hydratase / 3-hydroxybutyryl-CoA epimerase: CFH99_01080.
Step 12: 3-Oxododecanoyl-CoA <=> Decanoyl-CoA + Acetyl-CoA. Decanoyl-CoA + Acetyl-CoA <=> CoA + 3-Oxododecanoyl-CoA (R04742, EC 2.3.1.16). Catalysed by acetyl-CoA acyltransferase: CFH99_04680, CFH99_08940, CFH99_13395, CFH99_13465.
Step 13: Decanoyl-CoA => trans-Dec-2-enoyl-CoA. Decanoyl-CoA + FAD <=> trans-Dec-2-enoyl-CoA + FADH2 (R04754, EC 1.3.3.6, 1.3.8.7, 1.3.8.8). Catalysed by acyl-CoA oxidase: CFH99_02840; acyl-CoA dehydrogenase: CFH99_01260, CFH99_02090, CFH99_02775, CFH99_04300, CFH99_12810, CFH99_15325, CFH99_22950, CFH99_24495; long-chain-acyl-CoA dehydrogenase: CFH99_12855, CFH99_19170, CFH99_23525.
Step 14: trans-Dec-2-enoyl-CoA <=> (S)-Hydroxydecanoyl-CoA. (S)-Hydroxydecanoyl-CoA <=> trans-Dec-2-enoyl-CoA + H2O (R04744, EC 4.2.1.17). Catalysed by enoyl-CoA hydratase: CFH99_08870, CFH99_16765; 3-hydroxyacyl-CoA dehydrogenase / enoyl-CoA hydratase / 3-hydroxybutyryl-CoA epimerase: CFH99_01080.
Step 15: (S)-Hydroxydecanoyl-CoA <=> 3-Oxodecanoyl-CoA. Reaction R04743. No gene is listed for this step.
Step 16: 3-Oxodecanoyl-CoA <=> Octanoyl-CoA + Acetyl-CoA. Octanoyl-CoA + Acetyl-CoA <=> CoA + 3-Oxodecanoyl-CoA (R03778, EC 2.3.1.16). Catalysed by acetyl-CoA acyltransferase: CFH99_04680, CFH99_08940, CFH99_13395, CFH99_13465.
Step 17: Octanoyl-CoA => trans-Oct-2-enoyl-CoA. Octanoyl-CoA + FAD <=> trans-Oct-2-enoyl-CoA + FADH2 (R03777, EC 1.3.3.6, 1.3.8.7, 1.3.8.8). Catalysed by acyl-CoA oxidase: CFH99_02840; acyl-CoA dehydrogenase: CFH99_01260, CFH99_02090, CFH99_02775, CFH99_04300, CFH99_12810, CFH99_15325, CFH99_22950, CFH99_24495; long-chain-acyl-CoA dehydrogenase: CFH99_12855, CFH99_19170, CFH99_23525.
Step 18: trans-Oct-2-enoyl-CoA <=> (S)-3-Hydroxyoctanoyl-CoA. (S)-3-Hydroxyoctanoyl-CoA <=> trans-Oct-2-enoyl-CoA + H2O (R04746, EC 4.2.1.17). Catalysed by enoyl-CoA hydratase: CFH99_08870, CFH99_16765; 3-hydroxyacyl-CoA dehydrogenase / enoyl-CoA hydratase / 3-hydroxybutyryl-CoA epimerase: CFH99_01080.
Step 19: (S)-3-Hydroxyoctanoyl-CoA <=> 3-Oxooctanoyl-CoA. (S)-3-Hydroxyoctanoyl-CoA + NAD+ <=> 3-Oxooctanoyl-CoA + NADH + H+ (R04745, EC 1.1.1.35). Catalysed by 3-hydroxyacyl-CoA dehydrogenase / enoyl-CoA hydratase / 3-hydroxybutyryl-CoA epimerase: CFH99_01080.
Step 20: 3-Oxooctanoyl-CoA <=> Hexanoyl-CoA + Acetyl-CoA. Hexanoyl-CoA + Acetyl-CoA <=> CoA + 3-Oxooctanoyl-CoA (R04747, EC 2.3.1.16). Catalysed by acetyl-CoA acyltransferase: CFH99_04680, CFH99_08940, CFH99_13395, CFH99_13465.
Step 21: Hexanoyl-CoA => trans-Hex-2-enoyl-CoA. Hexanoyl-CoA + FAD <=> trans-Hex-2-enoyl-CoA + FADH2 (R04751, EC 1.3.3.6, 1.3.8.7, 1.3.8.8). Catalysed by acyl-CoA oxidase: CFH99_02840; acyl-CoA dehydrogenase: CFH99_01260, CFH99_02090, CFH99_02775, CFH99_04300, CFH99_12810, CFH99_15325, CFH99_22950, CFH99_24495; long-chain-acyl-CoA dehydrogenase: CFH99_12855, CFH99_19170, CFH99_23525.
Step 22: trans-Hex-2-enoyl-CoA <=> (S)-Hydroxyhexanoyl-CoA. (S)-Hydroxyhexanoyl-CoA <=> trans-Hex-2-enoyl-CoA + H2O (R04749, EC 4.2.1.17). Catalysed by enoyl-CoA hydratase: CFH99_08870, CFH99_16765; 3-hydroxyacyl-CoA dehydrogenase / enoyl-CoA hydratase / 3-hydroxybutyryl-CoA epimerase: CFH99_01080.
Step 23: (S)-Hydroxyhexanoyl-CoA <=> 3-Oxohexanoyl-CoA. (S)-Hydroxyhexanoyl-CoA + NAD+ <=> 3-Oxohexanoyl-CoA + NADH + H+ (R04748, EC 1.1.1.35). Catalysed by 3-hydroxyacyl-CoA dehydrogenase / enoyl-CoA hydratase / 3-hydroxybutyryl-CoA epimerase: CFH99_01080.
Step 24: 3-Oxohexanoyl-CoA <=> Butanoyl-CoA + Acetyl-CoA. Acetyl-CoA + Butanoyl-CoA <=> CoA + 3-Oxohexanoyl-CoA (R01177, EC 2.3.1.16, 2.3.1.9). Catalysed by acetyl-CoA C-acetyltransferase: CFH99_01075, CFH99_04325, CFH99_08100, CFH99_10055, CFH99_11450, CFH99_13350, CFH99_13395, CFH99_13465; acetyl-CoA acyltransferase: CFH99_04680, CFH99_08940, CFH99_13395, CFH99_13465.
Step 25: Butanoyl-CoA => Crotonoyl-CoA. Butanoyl-CoA + FAD <=> FADH2 + Crotonoyl-CoA (R01175, EC 1.3.3.6, 1.3.8.7). Catalysed by acyl-CoA oxidase: CFH99_02840; acyl-CoA dehydrogenase: CFH99_01260, CFH99_02090, CFH99_02775, CFH99_04300, CFH99_12810, CFH99_15325, CFH99_22950, CFH99_24495.
Step 26: Crotonoyl-CoA <=> (S)-3-Hydroxybutanoyl-CoA. (S)-3-Hydroxybutanoyl-CoA <=> Crotonoyl-CoA + H2O (R03026, EC 4.2.1.17). Catalysed by enoyl-CoA hydratase: CFH99_08870, CFH99_16765; 3-hydroxyacyl-CoA dehydrogenase / enoyl-CoA hydratase / 3-hydroxybutyryl-CoA epimerase: CFH99_01080.
Step 27: (S)-3-Hydroxybutanoyl-CoA <=> Acetoacetyl-CoA. (S)-3-Hydroxybutanoyl-CoA + NAD+ <=> Acetoacetyl-CoA + NADH + H+ (R01975, EC 1.1.1.35). Catalysed by 3-hydroxyacyl-CoA dehydrogenase / enoyl-CoA hydratase / 3-hydroxybutyryl-CoA epimerase: CFH99_01080.
Step 28: Acetoacetyl-CoA <=> Acetyl-CoA. 2 Acetyl-CoA <=> CoA + Acetoacetyl-CoA (R00238, EC 2.3.1.16, 2.3.1.9). Catalysed by acetyl-CoA C-acetyltransferase: CFH99_01075, CFH99_04325, CFH99_08100, CFH99_10055, CFH99_11450, CFH99_13350, CFH99_13395, CFH99_13465; acetyl-CoA acyltransferase: CFH99_04680, CFH99_08940, CFH99_13395, CFH99_13465.

Further reactions:
* Hexadecanoic acid <=> Palmitoyl-CoA. ATP + Hexadecanoic acid + CoA <=> AMP + Palmitoyl-CoA + Diphosphate (R01280, EC 6.2.1.3). Catalysed by long-chain-fatty-acid---CoA ligase: CFH99_03185, CFH99_05625, CFH99_09300, CFH99_10445, CFH99_11200, CFH99_16460, CFH99_21060.
* (S)-3-Hydroxybutanoyl-CoA <=> (R)-3-Hydroxybutanoyl-CoA (R03276, EC 5.1.2.3). Catalysed by 3-hydroxyacyl-CoA dehydrogenase / enoyl-CoA hydratase / 3-hydroxybutyryl-CoA epimerase: CFH99_01080.
* Glutaryl-CoA => Crotonoyl-CoA. Glutaryl-CoA + FAD <=> FADH2 + Crotonoyl-CoA + CO2 (R02487, EC 1.3.8.6). Catalysed by glutaryl-CoA dehydrogenase: CFH99_08025.
* Primary alcohol <=> Aldehyde. Primary alcohol + NAD+ <=> Aldehyde + NADH + H+ (R00623, EC 1.1.1.1). Catalysed by S-(hydroxymethyl)glutathione dehydrogenase / alcohol dehydrogenase: CFH99_04465, CFH99_04640, CFH99_22470; alcohol dehydrogenase, propanol-preferring: CFH99_02105, CFH99_02150, CFH99_15215.
* Aldehyde <=> Fatty acid. Aldehyde + NAD+ + H2O <=> Fatty acid + NADH + H+ (R00631, EC 1.2.1.3). Catalysed by aldehyde dehydrogenase (NAD+): CFH99_01505, CFH99_04160, CFH99_18795, CFH99_19310, CFH99_24625.
* Fatty acid => omega-Hydroxy fatty acid. Fatty acid + Oxygen + 2 Reduced rubredoxin + 2 H+ <=> omega-Hydroxy fatty acid + 2 Oxidized rubredoxin + H2O (R01347, EC 1.14.15.3). Catalysed by alkane 1-monooxygenase: CFH99_01025, CFH99_01465.
* Oxidized rubredoxin => Reduced rubredoxin. 2 Reduced rubredoxin + NAD+ + H+ <=> 2 Oxidized rubredoxin + NADH (R02000, EC 1.18.1.3). Catalysed by 3-phenylpropionate/trans-cinnamate dioxygenase ferredoxin reductase component: CFH99_00820, CFH99_22645.
* Reduced rubredoxin + Alkane => Primary alcohol + Oxidized rubredoxin. Alkane + 2 Reduced rubredoxin + Oxygen + 2 H+ <=> 2 Oxidized rubredoxin + Primary alcohol + H2O (R02281, EC 1.14.15.3). Catalysed by alkane 1-monooxygenase: CFH99_01025, CFH99_01465.

Modules complete in this genome:
* beta-Oxidation, acyl-CoA synthesis (M00086)
* beta-Oxidation (M00087)
